Organism: Haliaeetus albicilla. Proteins placed by automatic annotation (unreviewed entries).

Sub-pathway: AMP from IMP
Step 1 of 2: adenylosuccinate synthase (EC 6.3.4.4). Genes: Adss (HALALB_R10510, A0A7K7NN02), Adssl1a (HALALB_R10189, A0A7K7NPX1)
  IMP + L-aspartate + GTP = N(6)-(1,2-dicarboxyethyl)-AMP + GDP + phosphate + 2 H(+) [RHEA:15753]
Step 2 of 2: adenylosuccinate lyase (EC 4.3.2.2). Genes: Adsl (HALALB_R11685, A0A7K7NQX3)
  (2S)-2-[5-amino-1-(5-phospho-beta-D-ribosyl)imidazole-4-carboxamido]succinate = 5-amino-1-(5-phospho-beta-D-ribosyl)imidazole-4-carboxamide + fumarate [RHEA:23920]
  N(6)-(1,2-dicarboxyethyl)-AMP = fumarate + AMP [RHEA:16853]

Pathway: AMP biosynthesis via de novo pathway (purine metabolism) in Haliaeetus albicilla.
